RNA biosynthesis > transcriptional regulation > transcription factor (C3H-ZF)
Vanilla planifolia, MapMan bin assignment (PLAZA 5.0)

Identifier: 15.5.16
Parent bin: RNA biosynthesis > transcriptional regulation

Genes assigned to this bin (34):
HPP92_000780, HPP92_001029, HPP92_001634, HPP92_001635, HPP92_002103, HPP92_002197, HPP92_003057, HPP92_003544, HPP92_005499, HPP92_007468, HPP92_007572, HPP92_007897, HPP92_008058, HPP92_009143, HPP92_009144, HPP92_010745, HPP92_011783, HPP92_011837, HPP92_011867, HPP92_012422, HPP92_012562, HPP92_012655, HPP92_013709, HPP92_014360, HPP92_014581,
HPP92_015975, HPP92_019675, HPP92_019921, HPP92_020397, HPP92_024149, HPP92_024197, HPP92_025324, HPP92_026805, HPP92_026822
